Amino acid metabolism > biosynthesis > glutamate family > histidine > phosphoribosyl-formimino-AICAR-phosphate isomerase
Arabidopsis thaliana, MapMan bin assignment (Mercator4 X4, Ensembl Plants 39)

Identifier: 4.1.1.2.4
Parent bin: Amino acid metabolism > biosynthesis > glutamate family > histidine

Genes assigned to this bin (1):
- APG10 (Aldolase-type TIM barrel family protein)
